Organism: Nannospalax galili. Proteins placed by automatic annotation (unreviewed entries).

Member: [heparan sulfate]-glucosamine N-sulfotransferase (EC 2.8.2.8). Genes: Ndst1 (A0A8C6R7U6)
  alpha-D-glucosaminyl-[heparan sulfate](n) + 3'-phosphoadenylyl sulfate = N-sulfo-alpha-D-glucosaminyl-[heparan sulfate](n) + adenosine 3',5'-bisphosphate + 2 H(+) [RHEA:21980]
Member: protein xylosyltransferase (EC 2.4.2.26). Genes: Xylt1 (A0A8C6QL22), Xylt2 (A0A8C6RVE5)
  L-seryl-[protein] + UDP-alpha-D-xylose = 3-O-(beta-D-xylosyl)-L-seryl-[protein] + UDP + H(+) [RHEA:50192]
Other members. Genes: Ndst3 (A0A8C6QHH1), Ndst2 (A0A8C6RRB5), Ndst4 (A0A8C6W5I4)

Pathway: heparan sulfate biosynthesis (glycan metabolism) in Nannospalax galili.
